A KEGG organism pathway
Organism: Caenorhabditis remanei (nematode) (Eukaryotes > Animals > other Ecdysozoa > Nematodes)
Projected from a reference pathway through KEGG orthologs, so not all of it need apply to this organism.

Genes
* GCK72_016664: hypothetical protein [K12309; EC 3.2.1.23]
* GCK72_023979: hypothetical protein [K12373; EC 3.2.1.52]
* GCK72_010390: hypothetical protein [K14459; EC 3.2.1.52]
* GCK72_017777: hypothetical protein [K14459; EC 3.2.1.52]
* GCK72_025620: hypothetical protein [K14459; EC 3.2.1.52]
* GCK72_001136: hypothetical protein [K14459; EC 3.2.1.52]
* GCK72_024310: hypothetical protein [K12311; EC 3.2.1.24]
* GCK72_025820: hypothetical protein [K01192; EC 3.2.1.25]
* GCK72_010643: hypothetical protein [K01227; EC 3.2.1.96]
* GCK72_023245: hypothetical protein [K01206; EC 3.2.1.51]
* GCK72_023902: hypothetical protein [K01444; EC 3.5.1.26]
* GCK72_004036: hypothetical protein [K01201; EC 3.2.1.45]
* GCK72_004040: hypothetical protein [K01201; EC 3.2.1.45]
* GCK72_011950: hypothetical protein [K01201; EC 3.2.1.45]
* GCK72_013537: hypothetical protein [K01201; EC 3.2.1.45]
* GCK72_020691: hypothetical protein [K17108; EC 3.2.1.45]
* GCK72_001479: hypothetical protein [K17108; EC 3.2.1.45]

Name of this pathway: Other glycan degradation - Caenorhabditis remanei (nematode)
KEGG pathway crq00511
Class: Metabolism > Glycan biosynthesis and metabolism
